Organism: Marinobacter profundi. Proteins placed by automatic annotation (unreviewed entries).

Member: glucosamine-1-phosphate N-acetyltransferase (EC 2.3.1.157); UDP-N-acetylglucosamine diphosphorylase (EC 2.7.7.23). Genes: glmU (CLH61_08445, A0A2G1UL17)
  alpha-D-glucosamine 1-phosphate + acetyl-CoA = N-acetyl-alpha-D-glucosamine 1-phosphate + CoA + H(+) [RHEA:13725]
  N-acetyl-alpha-D-glucosamine 1-phosphate + UTP + H(+) = UDP-N-acetyl-alpha-D-glucosamine + diphosphate [RHEA:13509]
Member: UDP-3-O-(3-hydroxymyristoyl)glucosamine N-acyltransferase (EC 2.3.1.191). Genes: lpxD (CLH61_05325, A0A2G1UPQ0)
  a UDP-3-O-[(3R)-3-hydroxyacyl]-alpha-D-glucosamine + a (3R)-hydroxyacyl-[ACP] = a UDP-2-N,3-O-bis[(3R)-3-hydroxyacyl]-alpha-D-glucosamine + holo-[ACP] + H(+) [RHEA:53836]
Member: lipid-A-disaccharide synthase (EC 2.4.1.182). Genes: lpxB (CLH61_05310, A0A2G1UPW1)
  a lipid X + a UDP-2-N,3-O-bis[(3R)-3-hydroxyacyl]-alpha-D-glucosamine = a lipid A disaccharide + UDP + H(+) [RHEA:67828]

Pathway: LPS lipid A biosynthesis (bacterial outer membrane biogenesis) in Marinobacter profundi.
